Organism: Gossypium hirsutum
Source: MapMan bin assignment (PLAZA 5.0)

Sensing and signalling (18):
Gohir.A01G005800, Gohir.A03G011100, Gohir.A03G011150, Gohir.A03G190900, Gohir.A06G152500, Gohir.A07G219500, Gohir.A10G009900, Gohir.A11G067500, Gohir.A12G273500, Gohir.D01G005900, Gohir.D02G211900, Gohir.D03G158800, Gohir.D04G054600, Gohir.D06G158800, Gohir.D07G226400, Gohir.D10G009600, Gohir.D11G071400, Gohir.D12G274200

MapMan bin: External stimuli response > carbon dioxide
Identifier: 26.2
Parent bin: External stimuli response
Child terms with annotated genes: External stimuli response > carbon dioxide > sensing and signalling (18)
